Arginine and proline metabolism in Flavisolibacter ginsengisoli DSM 18119
Subsystem of EMBL GEMs Flavisolibacter ginsengisoli DSM 18119, a genome-scale metabolic model of Flavisolibacter ginsengisoli DSM 18119. It holds 19 reactions and 19 genes.
The model file names no subsystems; reactions are grouped by the subsystem or pathway that their identifiers have in BiGG, VMH, KEGG or MetaCyc, so a group may be only a fragment of its pathway.

1. Acetylornithine transaminase, EC 2.6.1.11
   N2-Acetyl-L-ornithine + 2-Oxoglutarate ⇌ N-Acetyl-L-glutamate 5-semialdehyde + L-Glutamate  (cytosol)
   Genes: WP_072834308.1 or WP_072836457.1

2. N-acetyl-g-glutamyl-phosphate reductase, EC 1.2.1.38
   N-Acetyl-L-glutamate 5-semialdehyde + NADP+ + Phosphate ⇌ N-Acetyl-L-glutamyl 5-phosphate + H+ + NADPH  (cytosol)
   Genes: WP_072836459.1

3. N-acetylornithine deacetylase
   N-Acetyl-L-glutamate 5-semialdehyde + H2O → Acetate + L-Glutamate 5-semialdehyde  (cytosol)
   Genes: WP_072836454.1

4. L-glutamate 5-semialdehyde dehydratase (spontaneous)
   L-Glutamate 5-semialdehyde → 1-Pyrroline-5-carboxylate + H+ + H2O  (cytosol)
   Genes: none (spontaneous)

5. 1-pyrroline-5-carboxylate dehydrogenase, EC 1.5.1.12
   1-Pyrroline-5-carboxylate + 2 H2O + NAD+ → L-Glutamate + H+ + NADH  (cytosol)
   Genes: WP_072833614.1 or WP_072835394.1 or WP_072835744.1

6. N-acetylglutamate synthase, EC 2.3.1.1
   Acetyl-CoA + L-Glutamate → N-Acetyl-L-glutamate + CoA + H+  (cytosol)

7. Acetylglutamate kinase, EC 2.7.2.8
   N-Acetyl-L-glutamate + ATP → N-Acetyl-L-glutamyl 5-phosphate + ADP  (cytosol)
   Genes: WP_072836455.1

8. Pyrroline-5-carboxylate reductase, EC 1.5.1.2
   1-Pyrroline-5-carboxylate + 2 H+ + NADPH → NADP+ + L-Proline  (cytosol)
   Genes: WP_072836458.1

9. Proline dehydrogenase, EC 1.5.99.8
   FAD + L-Proline → 1-Pyrroline-5-carboxylate + FADH2 + H+  (cytosol)
   Genes: WP_072833614.1

10. Carbamoyl-phosphate synthase (glutamine-hydrolysing), EC 6.3.5.5
   2 ATP + L-Glutamine + H2O + Bicarbonate → 2 ADP + Carbamoyl phosphate + L-Glutamate + 2 H+ + Phosphate  (cytosol)
   Genes: WP_072833854.1 or WP_072836385.1 or (WP_072833854.1 and WP_072836385.1)

11. Ornithine carbamoyltransferase, EC 2.1.3.3
   Carbamoyl phosphate + Ornithine ⇌ L-Citrulline + H+ + Phosphate  (cytosol)
   Genes: WP_072836456.1

12. Argininosuccinate synthase, EC 6.3.4.5
   L-Aspartate + ATP + L-Citrulline → AMP + N(omega)-(L-Arginino)succinate + H+ + Diphosphate  (cytosol)
   Genes: WP_072836452.1 or WP_072836461.1

13. Argininosuccinate lyase, EC 4.3.2.1
   N(omega)-(L-Arginino)succinate ⇌ L-Arginine + Fumarate  (cytosol)
   Genes: WP_072836452.1

14. Arginine decarboxylase, EC 4.1.1.19
   L-Arginine + H+ → Agmatine + CO2  (cytosol)
   Genes: WP_072834964.1

15. Agmatinase, EC 3.5.3.11
   Agmatine + H2O → Putrescine + Urea  (cytosol)
   Genes: WP_072834500.1 or WP_072835371.1

16. Putrescine Transaminase, EC 2.6.1.82
   2-Oxoglutarate + Putrescine → 4-Aminobutanal + L-Glutamate  (cytosol)
   Genes: WP_072834308.1

17. Aminobutyraldehyde dehydrogenase, EC 1.2.1.3
   4-Aminobutanal + H2O + NAD+ → 4-Aminobutanoate + 2 H+ + NADH  (cytosol)
   Genes: WP_072836626.1

18. 4-aminobutyrate transaminase, EC 2.6.1.19
   4-Aminobutanoate + 2-Oxoglutarate → L-Glutamate + Succinic semialdehyde  (cytosol)
   Genes: WP_072833992.1

19. Ornithine transaminase, EC 2.6.1.13
   2-Oxoglutarate + Ornithine → L-Glutamate + L-Glutamate 5-semialdehyde  (cytosol)
   Genes: WP_072834308.1

Genes: WP_072833992.1, WP_072836626.1, WP_072836455.1, WP_072834308.1, WP_072836457.1, WP_072834500.1, WP_072835371.1, WP_072836459.1, WP_072834964.1, WP_072836452.1, WP_072836461.1, WP_072833854.1, WP_072836385.1, WP_072836454.1, WP_072836456.1, WP_072833614.1, WP_072835394.1, WP_072835744.1, WP_072836458.1